Clusters of the STRING functional association network
Organism: Mycobacterium tuberculosis H37Rv
Each line gives the genes, then the name.

mec, cysO, cysM, Rv1337, murI -> Cysteine synthesis from O-phosphoserine, and ATPase regulator activity
mhpE, kshA, hsaF, hsaG, hsaE, kstD, kstR2, hsaB, hsaC, hsaD, hsaA, kshB, kstR -> Aromatic hydrocarbons catabolism, and Ketosteroid monooxygenase activity
Rv0110, Rv0111, gca, gmhA, gmhB, hddA -> Lipopolysaccharide biosynthesis, and SGNH domain
ino1, glpQ2, Rv0435c, pssA, psd, Rv0439c, gpdA1, plsB1, impA, plcD, pgsA2, Rv2182c, glpD1, Rv2250A, Rv2250c, Rv2251, dagK, Rv2277c, yjcE, Rv2288, cdh, plcC, plcB, plcA, pgsA1, suhB, pgsA3, cdsA, gpdA2, agpS, glpD2, sapM, glpK, glpQ1 -> Glycerophospholipid metabolism, and Inositol metabolic process
ino1, Rv0435c, pssA, psd, Rv0439c, impA, plcD, pgsA2, plcC, plcB, plcA, pgsA1, suhB, pgsA3, cdsA, sapM -> Inositol phosphate metabolism, and CDP-alcohol phosphatidyltransferase
plcD, plcC, plcB, plcA, sapM -> Phosphoesterase
kshA, kstD, hsaB, hsaC, hsaD, hsaA, kshB -> Steroid biosynthetic process
Rv0435c, pssA, psd, Rv0439c, pgsA2, pgsA1, pgsA3, cdsA -> CDP-alcohol phosphatidyltransferase, and Alternative initiation
glpQ2, gpdA1, plsB1, Rv2182c, glpD1, Rv2250A, Rv2250c, Rv2251, dagK, Rv2277c, gpdA2, agpS, glpD2, glpK, glpQ1 -> glycerol-3-phosphate metabolic process, and Glycerophosphodiester phosphodiesterase domain
glpQ2, gpdA1, plsB1, Rv2182c, glpD1, Rv2277c, gpdA2, glpD2, glpK, glpQ1 -> glycerol-3-phosphate metabolic process, and Glycerophosphodiester phosphodiesterase domain
gpdA1, plsB1, Rv2182c, glpD1, gpdA2 -> glycerol-3-phosphate metabolic process
Rv2250A, Rv2250c, Rv2251, dagK, agpS -> Alkyldihydroxyacetonephosphate synthase, and Diacylglycerol kinase activity
xylB, Rv0730, Rv0731c, Rv0755A, Rv0756c, lipU, vapC10, vapB10, nlhH, lipI, Rv1401, lipL, lipZ, lipM, lipP, mymA, lipR, sadH, adhD, Rv3087, tgs4, fadD13, lipV, Rv3204, lipF, Rv3510c -> Mixed, incl. Response to acidic pH, and Acetylesterase activity
vapC10, vapB10, nlhH, lipI, Rv1401, lipZ, lipM, lipV, Rv3204, lipF -> Mixed, incl. Methyl indole-3-acetate esterase activity, and Lipase, GDXG, putative histidine active site
nlhH, lipI, lipZ, lipM, lipF -> Lipase, GDXG, putative serine active site, and Methyl indole-3-acetate esterase activity
xylB, Rv0730, Rv0731c, Rv0755A, Rv0756c, mymA, lipR, sadH, adhD, Rv3087, tgs4, fadD13 -> Response to acidic pH, and Carbohydrate kinase, FGGY
mymA, lipR, sadH, adhD, Rv3087, tgs4, fadD13 -> Response to acidic pH
xylB, Rv0730, Rv0731c, Rv0755A, Rv0756c -> Mixed, incl. Carbohydrate kinase, FGGY, and Trp repressor/replication initiator
Rv0161, fadE5, Rv0474, Rv0487, Rv0495c, ppx1, Rv0498, Rv0499, Rv0500A, galE2, Rv0502, dus, desA1, Rv0825c, Rv0826, pdc, Rv0854, far, Rv0856, Rv0857, desA2, phoH2, TB8.4, Rv1176c, fdxC, Rv1178, Rv1927, Rv2183c, Rv2184c, TB16.3, Rv2370c, Rv2603c, Rv2616, ppk1, Rv3197, Rv3210c, desA3, Rv3230c, Rv3231c, ppk2, Rv3233c, tgs3, Rv3235, Rv3677c, Rv3678A, Rv3678c, Rv3679, Rv3680 -> Mostly uncharacterized, incl. Biosynthesis of unsaturated fatty acids, and Arsenical pump ATPase, ArsA/GET3
fadE5, Rv0474, Rv0487, Rv0495c, Rv0498, Rv0499, Rv0500A, galE2, Rv0502, pdc, Rv0854, far, Rv0856, Rv0857, Rv1927, Rv2183c, Rv2184c, TB16.3, Rv2370c, Rv2616, Rv3197, Rv3210c, Rv3677c, Rv3678A, Rv3678c, Rv3679, Rv3680 -> Mixed, incl. Arsenical pump ATPase, ArsA/GET3, and START-like domain superfamily
fadE5, Rv0474, Rv0487, galE2, Rv0502, pdc, Rv0854, far, Rv0856, Rv0857, TB16.3, Rv2370c, Rv3197, Rv3210c, Rv3677c, Rv3678A, Rv3678c, Rv3679, Rv3680 -> Mixed, incl. START-like domain superfamily, and Arsenical pump ATPase, ArsA/GET3
fadE5, Rv0474, Rv0487, galE2, Rv0502, pdc, Rv0854, far, Rv0856, Rv0857, TB16.3, Rv3197 -> Mixed, incl. START-like domain superfamily, and ABC1 atypical kinase-like domain
Rv0474, galE2, Rv0502, TB16.3, Rv3197 -> Mixed, incl. ABC1 atypical kinase-like domain, and Phospholipid/glycerol acyltransferase, predicted
pdc, Rv0854, far, Rv0856, Rv0857 -> Mixed, incl. Coenzyme Q-binding protein COQ10, START domain, and CoA-transferase family III
Rv2370c, Rv3677c, Rv3678A, Rv3678c, Rv3679, Rv3680 -> Mixed, incl. Arsenical pump ATPase, ArsA/GET3, and RutC-like superfamily
Rv0495c, Rv0498, Rv0499, Rv0500A, Rv1927, Rv2616 -> Mixed, incl. Xylose isomerase-like superfamily, and Diacylglycerol kinase, catalytic domain
Rv0161, ppx1, dus, desA1, Rv0825c, Rv0826, desA2, phoH2, TB8.4, Rv1176c, fdxC, Rv1178, Rv2603c, ppk1, desA3, Rv3230c, Rv3231c, ppk2, Rv3233c, tgs3, Rv3235 -> Mixed, incl. Biosynthesis of unsaturated fatty acids, and Polyphosphate kinase activity
Rv0161, dus, desA1, Rv0825c, Rv0826, desA2, phoH2, TB8.4, Rv1176c, fdxC, Rv1178, desA3, Rv3230c -> Mixed, incl. Biosynthesis of unsaturated fatty acids, and 7Fe ferredoxin
dus, desA1, Rv0825c, Rv0826, desA2, desA3, Rv3230c -> Biosynthesis of unsaturated fatty acids, and ER-bound oxygenase mpaB/mpaB/Rubber oxygenase, catalytic domain
ppx1, Rv2603c, ppk1, Rv3231c, ppk2, Rv3233c, tgs3, Rv3235 -> Mixed, incl. Polyphosphate kinase activity, and Ppx/GppA phosphatase
Rv0021c, nirB, nirD, Rv0258c, Rv0259c, Rv0260c, narK3, narU, Rv0345, moeA2, moaC2, mog, moaE2, moaD2, moaA2, moeA1, narG, narH, narJ, narI, cysD, cysN, narX, narK2, Rv1855c, Rv1856c, modA, modB, modC, narK1, sirA, cysH, che1, ggtB, cysA1, cysW, cysT, subI, Rv2401A, Rv2401, Rv2781c, cysG, moaA1, moaB1, moaC1, moaD1, Rv3113, Rv3114, moeB2, moaE1, moaX, moaC3 -> Mixed, incl. Mo-molybdopterin cofactor metabolic process, and Nitrogen metabolism
Rv0021c, nirB, nirD, Rv0258c, Rv0259c, Rv0260c, narK3, narU, Rv0345, moeA2, moaC2, mog, moaE2, moaD2, moaA2, moeA1, narG, narH, narJ, narI, narX, narK2, narK1, Rv2781c, cysG, moaA1, moaB1, moaC1, moaD1, Rv3113, Rv3114, moeB2, moaE1, moaX, moaC3 -> Mixed, incl. Mo-molybdopterin cofactor metabolic process, and Nitrate metabolic process
moaC2, mog, moaE2, moaD2, moaA2, moaA1, moaB1, moaC1, moaD1, Rv3113, Rv3114, moeB2, moaE1, moaX, moaC3 -> Mo-molybdopterin cofactor metabolic process, and Pterin 4 alpha carbinolamine dehydratase
moaC2, mog, moaE2, moaD2, moaA2, moaD1, moeB2, moaE1, moaX, moaC3 -> Mo-molybdopterin cofactor metabolic process, and Molybdopterin synthase sulfur carrier subunit
moaE2, moaD2, moaD1, moeB2, moaE1 -> Molybdopterin synthase activity, and Molybdopterin synthase sulfur carrier subunit
Rv0940c, Rv1817, Rv3529c, Rv3530c, Rv3531c -> Mixed, incl. Luciferase-like, F420-dependent oxidoreductase, Rv2161c, predicted, and FAD-dependent oxidoreductase 2, FAD binding domain
moaA1, moaB1, moaC1, Rv3113, Rv3114 -> Cyclic pyranopterin monophosphate synthase activity, and Pterin 4 alpha carbinolamine dehydratase
Rv0021c, nirB, nirD, Rv0258c, Rv0259c, Rv0260c, narK3, narU, narG, narH, narJ, narI, narX, narK2, narK1, Rv2781c, cysG -> Nitrate metabolic process, and Nitrate import
nirB, nirD, narU, narG, narH, narJ, narI, narX, narK2, narK1 -> Nitrate metabolic process
narU, narG, narH, narJ, narI -> Nitrate metabolic process
